Organism: Acer truncatum
Source: MapMan bin assignment (PLAZA 5.0)

Genes assigned to this bin (9):
Atru.chr3.3985, Atru.chr1.3918, Atru.chr12.424, Atru.chr8.1987, Atru.chr3.3982, Atru.chr8.1841, Atru.chr6.3448, Atru.chr1.3913_Atru.chr1.3914, Atru.chr1.1043

MapMan bin: Cell cycle organisation > DNA replication > telomere replication > telomeric dsDNA-binding protein
Identifier: 13.2.5.3
Parent bin: Cell cycle organisation > DNA replication > telomere replication
